cardiolipin biosynthesis II

Organism: Humulus lupulus
Source: HopCyc enzyme list, placed on PMN pathways by enzyme name (computationally predicted pathway/genome database)

Identifier: PWY-5269
Pathway class: Cardiolipin Biosynthesis
Linked pathways: a CDP-diacylglycerol -> CDP-diacylglycerol biosynthesis I
Evidence in the reference record: computational

Summary (from the reference record of this pathway):
a cardiolipin is an anionic membrane phospholipid. Along with phosphatidylglycerol, the anionic lipids are important for the biogenesis and function of membranes. Cardiolipin is present in the plasma membrane of bacteria and in the mitochondrial membrane in eukaryotes. A main difference exists between bacterial and eukaryotic cardiolipin biosynthesis; In bacteria cardiolipin is formed by the condensation of two molecules of a phosphatidylglycerol, while in eukaryotes it is formed from one molecule of a CDP-diacylglycerol and one molecule of a phosphatidylglycerol. In all eukaryotes, cardiolipin biosynthesis occurs in the inner mitochondrial membrane [PMID 15811335]. In mung bean mitochondria, the phosphatidylglycerolphosphate phosphatase activity is much higher than the phosphatidylglycerolphosphate synthase activity, resulting in a quick turn over of phosphatidylglycerolphosphate to phosphatidylglycerol [PMID 12232283]. In fact, phosphatidylglycerolphosphate is not detected in mitochondrial membranes of mung beans. It is noteworthy that, in addition to being synthesized in mitochondria, phosphatidylglycerol may also be imported from the endoplasmic reticulum to serve as the cardiolipin precursor [PMID 12609031]. The reaction catalyzed by phosphatidylglycerolphosphate synthase is the rate-limiting step of cardiolipin biosynthesis.

Reactions in order:
1. a CDP-diacylglycerol + sn-glycerol 3-phosphate => CMP + a phosphatidylglycerophosphate + H+ (EC 2.7.8.5; PHOSPHAGLYPSYN-RXN)
   enzyme: phosphatidylglycerophosphate synthase, encoded by 002689F.G10, 006006F.G2
2. a phosphatidylglycerophosphate + H2O => a phosphatidylglycerol + phosphate (EC 3.1.3.27; PGPPHOSPHA-RXN)
   enzyme: phosphatidylglycerophosphatase, encoded by 001131F.G24
3. a CDP-diacylglycerol + a phosphatidylglycerol => a cardiolipin + CMP + H+ (EC 2.7.8.41; RXN-8141)
   enzyme: cardiolipin synthase, encoded by 001505F.G40

Genes (4): 002689F.G10, 006006F.G2, 001131F.G24, 001505F.G40
